A KEGG organism pathway
Organism: Yersinia alsatica (Prokaryotes > Bacteria > Enterobacteria > Yersinia)
Projected from a reference pathway through KEGG orthologs, so not all of it need apply to this organism.

## Reactions
Benzoyl phosphate => Benzoate. Benzoyl phosphate + H2O <=> Benzoate + Orthophosphate (R01421, EC 3.6.1.7). Catalysed by acylphosphatase: yccX (N0H69_11470).
Phenol => 4-Hydroxybenzoate. 4-Hydroxybenzoate <=> Phenol + CO2 (R01238, EC 4.1.1.61). Catalysed by flavin prenyltransferase: N0H69_10100.
3-Hydroxy-5-oxohexanoate => 3-Hydroxy-5-oxohexanoyl-CoA. 3-Hydroxy-5-oxohexanoate + Acetyl-CoA <=> 3-Hydroxy-5-oxohexanoyl-CoA + Acetate (R07832, EC 2.8.3.8). Catalysed by acetate CoA-transferase: N0H69_15540.

Name of this pathway: Aminobenzoate degradation - Yersinia alsatica
KEGG pathway yas00627
Class: Metabolism > Xenobiotics biodegradation and metabolism
